Roseitalea-porphyridii (paromita98/RECONSTRUCTION-OF-GENOME-SCALE-METABOLIC-MODEL): pyruvate fermentation to hexanol (engineered)
Organism: Roseitalea porphyridii
37 reactions and 8 genes.

1. (S)-3-Hydroxybutanoyl-CoA:NAD+ oxidoreductase, EC 1.1.1.35
   NAD + (S)-3-Hydroxybutyryl-CoA ⇌ H+ + NADH + Acetoacetyl-CoA  (cytosol)
   Genes: NZ_CP036532_1_2273788_2271812 or NZ_CP036532_1_379299_381452

2. Acetyl-CoA:acetyl-CoA C-acetyltransferase, EC 2.3.1.9
   2 Acetyl-CoA ⇌ CoA + Acetoacetyl-CoA  (cytosol)
   Genes: NZ_CP036532_1_2287126_2288313 or NZ_CP036532_1_377404_378609 or NZ_CP036532_1_97785_96613

3. (S)-3-Hydroxybutanoyl-CoA hydro-lyase, EC 4.2.1.150
   (S)-3-Hydroxybutyryl-CoA ⇌ H2O + Crotonyl-CoA  (cytosol)

4. (3R)-3-Hydroxybutanoyl-CoA hydro-lyase, EC 4.2.1.150
   (R)-3-Hydroxybutanoyl-CoA ⇌ H2O + Crotonyl-CoA  (cytosol)

5. rxn03874, EC 4.2.1.150
   H2O + H+ + Crotonyl-CoA ⇌ 3-Hydroxybutanoyl-CoA  (cytosol)

6. (S)-3-Hydroxydodecanoyl-CoA hydro-lyase, EC 4.2.1.17
   (S)-3-Hydroxydodecanoyl-CoA ⇌ H2O + (2E)-Dodecenoyl-CoA  (cytosol)
   Genes: NZ_CP036532_1_2273782_2271833 or NZ_CP036532_1_379266_381437

7. (S)-3-Hydroxyhexadecanoyl-CoA:NAD+ oxidoreductase, EC 1.1.1.35
   NAD + (S)-3-Hydroxyhexadecanoyl-CoA ⇌ H+ + NADH + 3-Oxopalmitoyl-CoA  (cytosol)
   Genes: NZ_CP036532_1_2273788_2271812 or NZ_CP036532_1_379299_381452

8. (S)-3-Hydroxyhexadecanoyl-CoA hydro-lyase, EC 4.2.1.17
   (S)-3-Hydroxyhexadecanoyl-CoA ⇌ H2O + (2E)-Hexadecenoyl-CoA  (cytosol)
   Genes: NZ_CP036532_1_2273782_2271833 or NZ_CP036532_1_379266_381437

9. (S)-3-Hydroxydodecanoyl-CoA:NAD+ oxidoreductase, EC 1.1.1.35
   NAD + (S)-3-Hydroxydodecanoyl-CoA ⇌ H+ + NADH + 3-Oxododecanoyl-CoA  (cytosol)
   Genes: NZ_CP036532_1_2273788_2271812 or NZ_CP036532_1_379299_381452

10. (S)-Hydroxydecanoyl-CoA:NAD+ oxidoreductase, EC 1.1.1.35
   NAD + (S)-Hydroxydecanoyl-CoA ⇌ H+ + NADH + 3-Oxodecanoyl-CoA  (cytosol)
   Genes: NZ_CP036532_1_2273788_2271812 or NZ_CP036532_1_379299_381452

11. (S)-Hydroxydecanoyl-CoA hydro-lyase, EC 4.2.1.17
   (S)-Hydroxydecanoyl-CoA ⇌ H2O + (2E)-Decenoyl-CoA  (cytosol)
   Genes: NZ_CP036532_1_2273782_2271833 or NZ_CP036532_1_379266_381437

12. (S)-Hydroxyoctanoyl-CoA:NAD+ oxidoreductase, EC 1.1.1.35
   NAD + (S)-Hydroxyoctanoyl-CoA ⇌ H+ + NADH + 3-Oxooctanoyl-CoA  (cytosol)
   Genes: NZ_CP036532_1_2273788_2271812 or NZ_CP036532_1_379299_381452

13. (S)-Hydroxyoctanoyl-CoA hydro-lyase, EC 4.2.1.17
   (S)-Hydroxyoctanoyl-CoA ⇌ H2O + (2E)-Octenoyl-CoA  (cytosol)
   Genes: NZ_CP036532_1_2273782_2271833 or NZ_CP036532_1_379266_381437

14. (S)-Hydroxyhexanoyl-CoA:NAD+ oxidoreductase, EC 1.1.1.35
   NAD + (S)-Hydroxyhexanoyl-CoA ⇌ H+ + NADH + 3-Oxohexanoyl-CoA  (cytosol)
   Genes: NZ_CP036532_1_2273788_2271812 or NZ_CP036532_1_379299_381452

15. butanoyl-CoA:acetyl-CoA C-butanoyltransferase, EC 2.3.1.9, 2.3.1.16
   Acetyl-CoA + Butyryl-CoA ⇌ CoA + 3-Oxohexanoyl-CoA  (cytosol)

16. (S)-Hydroxyhexanoyl-CoA hydro-lyase, EC 4.2.1.17
   (S)-Hydroxyhexanoyl-CoA ⇌ H2O + (2E)-Hexenoyl-CoA  (cytosol)
   Genes: NZ_CP036532_1_2273782_2271833 or NZ_CP036532_1_379266_381437

17. 3alpha,7alpha,24-trihydroxy-5beta-cholestanoyl-CoA:NAD+ oxidoreductase, EC 1.1.1.35
   NAD + 3alpha,7alpha,24-Trihydroxy-5beta-cholestanoyl-CoA ⇌ H+ + NADH + 3alpha,7alpha-Dihydroxy-5beta-24-oxocholestanoyl-CoA  (cytosol)
   Genes: NZ_CP036532_1_2273788_2271812 or NZ_CP036532_1_379299_381452

18. 3alpha,7alpha,12alpha,24-tetrahydroxy-5beta-cholestanoyl-CoA:NAD+ oxidoreductase, EC 1.1.1.35
   NAD + 3alpha,7alpha,12alpha,24-Tetrahydroxy-5beta-cholestanoyl-CoA ⇌ H+ + NADH + 3alpha,7alpha,12alpha-Trihydroxy-5beta-24-oxocholestanoyl-CoA  (cytosol)
   Genes: NZ_CP036532_1_2273788_2271812 or NZ_CP036532_1_379299_381452

19. 3alpha,7alpha,12alpha,24-tetrahydroxy-5beta-cholestanoyl-CoA:NAD+ oxidoreductase, EC 1.1.1.35
   NAD + (24R,25R)-3alpha,7alpha,12alpha,24-Tetrahydroxy-5beta-cholestan-26- oyl-CoA ⇌ H+ + NADH + 3alpha,7alpha,12alpha-Trihydroxy-5beta-24-oxocholestanoyl-CoA  (cytosol)
   Genes: NZ_CP036532_1_2273788_2271812 or NZ_CP036532_1_379299_381452

20. (3S)-3-Hydroxyacyl-CoA:NAD+ oxidoreductase, EC 1.1.1.35
   NAD + (Hydroxymethylphenyl)succinyl-CoA ⇌ H+ + NADH + Benzoylsuccinyl-CoA  (cytosol)
   Genes: NZ_CP036532_1_2273788_2271812 or NZ_CP036532_1_379299_381452

21. (S)-3-hydroxyacyl-CoA:NAD+ oxidoreductase, EC 1.1.1.35
   H+ + NADH + 3-Oxoadipyl-CoA → NAD + (3S)-3-Hydroxyadipyl-CoA  (cytosol)
   Genes: NZ_CP036532_1_2273788_2271812 or NZ_CP036532_1_379299_381452

22. (3S)-3-Hydroxyacyl-CoA:NAD+ oxidoreductase, EC 1.1.1.35
   NAD + (S)-3-Hydroxyacyl-CoA ⇌ H+ + NADH + 3-Oxoacyl-CoA  (cytosol)
   Genes: NZ_CP036532_1_2273788_2271812 or NZ_CP036532_1_379299_381452

23. (3S)-3-Hydroxyacyl-CoA hydro-lyase, EC 4.2.1.17
   (S)-3-Hydroxyacyl-CoA ⇌ H2O + trans-2-Enoyl-CoA  (cytosol)
   Genes: NZ_CP036532_1_2273782_2271833 or NZ_CP036532_1_379266_381437

24. (S)-3-Hydroxytetradecanoyl-CoA:NAD+ oxidoreductase, EC 1.1.1.35
   H+ + NADH + 3-Oxotetradecanoyl-CoA → NAD + (S)-3-Hydroxytetradecanoyl-CoA  (cytosol)
   Genes: NZ_CP036532_1_2273788_2271812 or NZ_CP036532_1_379299_381452

25. (S)-3-Hydroxytetradecanoyl-CoA hydro-lyase, EC 4.2.1.17
   (S)-3-Hydroxytetradecanoyl-CoA ⇌ H2O + (2E)-Tetradecenoyl-CoA  (cytosol)
   Genes: NZ_CP036532_1_2273782_2271833 or NZ_CP036532_1_379266_381437

26. rxn07679, EC 4.2.1.17
   3-Hydroxy-OPC8-CoA ⇌ H2O + trans-2-Enoyl-OPC8-CoA  (cytosol)
   Genes: NZ_CP036532_1_2273782_2271833 or NZ_CP036532_1_379266_381437

27. rxn07680, EC 1.1.1.35
   NAD + 3-Hydroxy-OPC8-CoA ⇌ H+ + NADH + 3-Oxo-OPC8-CoA  (cytosol)
   Genes: NZ_CP036532_1_2273788_2271812 or NZ_CP036532_1_379299_381452

28. rxn07683, EC 4.2.1.17
   3-Hydroxy-OPC6-CoA ⇌ H2O + trans-2-Enoyl-OPC6-CoA  (cytosol)
   Genes: NZ_CP036532_1_2273782_2271833 or NZ_CP036532_1_379266_381437

29. rxn07684, EC 1.1.1.35
   NAD + 3-Hydroxy-OPC6-CoA ⇌ H+ + NADH + 3-Oxo-OPC6-CoA  (cytosol)
   Genes: NZ_CP036532_1_2273788_2271812 or NZ_CP036532_1_379299_381452

30. rxn07687, EC 4.2.1.17
   3-Hydroxy-OPC4-CoA ⇌ H2O + trans-2-Enoyl-OPC4-CoA  (cytosol)
   Genes: NZ_CP036532_1_2273782_2271833 or NZ_CP036532_1_379266_381437

31. rxn07688, EC 1.1.1.35
   NAD + 3-Hydroxy-OPC4-CoA ⇌ H+ + NADH + 3-Oxo-OPC4-CoA  (cytosol)
   Genes: NZ_CP036532_1_2273788_2271812 or NZ_CP036532_1_379299_381452

32. 3-hydroxy-5-methylhex-4-enoyl-CoA:NAD+ oxidoreductase, EC 1.1.1.35
   NAD + 3-Hydroxy-5-methylhex-4-enoyl-CoA ⇌ H+ + NADH + 5-Methyl-3-oxo-4-hexenoyl-CoA  (cytosol)
   Genes: NZ_CP036532_1_2273788_2271812 or NZ_CP036532_1_379299_381452

33. 3-hydroxyacyl-CoA dehydrogenase (3-oxooctadecanoyl-CoA), EC 1.1.1.35
   NAD + (S)-3-Hydroxyoctadecanoyl-CoA → H+ + NADH + 3-Oxostearoyl-CoA  (cytosol)
   Genes: NZ_CP036532_1_2273788_2271812 or NZ_CP036532_1_379299_381452

34. 3-Hydroxy-2-methylpropanoate:NAD+ oxidoreductase, EC 1.1.1.35
   NAD + (2R)-3-hydroxy-2-methylpropanoate ⇌ H+ + NADH + (2S)-2-methyl-3-oxopropanoate  (cytosol)
   Genes: NZ_CP036532_1_2273788_2271812 or NZ_CP036532_1_379299_381452 or NZ_CP036532_1_904316_905152

35. pyruvate ferredoxin oxidoreductase, EC 1.2.7.1, 1.2.7.2
   H+ + CO2 + Acetyl-CoA + 2 Reducedferredoxin ⇌ Pyruvate + CoA + 2 Oxidizedferredoxin  (cytosol)

36. PDH2, EC 1.2.7.1, 1.2.7.2
   2 H+ + Pyruvate + CoA + FMN → CO2 + Acetyl-CoA + FMNH2  (cytosol)

37. 2-oxobutanoate:ferredoxin 2-oxidoreductase (CoA-propionylating), EC 1.2.7.1, 1.2.7.2
   CoA + 2-Oxobutyrate + 2 Oxidizedferredoxin → H+ + CO2 + Propionyl-CoA + 2 Reducedferredoxin  (cytosol)